DUMP biosynthesis in Parazoarcus communis SWub3 = DSM 12120

Class: Pyrimidine metabolism. Proteins placed by automatic annotation (unreviewed entries).

Sub-pathway: dUMP from dCTP (dUTP route)
Step 1 of 2: dCTP deaminase (EC 3.5.4.13). Genes: dcd (DNK49_19645, A0A323UPB3)
  dCTP + H2O + H(+) = dUTP + NH4(+) [RHEA:22680]
Step 2 of 2: dUTP diphosphatase (EC 3.6.1.23). Genes: dut (DNK49_00690, A0A323UZZ0)
  dUTP + H2O = dUMP + diphosphate + H(+) [RHEA:10248]
